A KEGG organism pathway
Organism: Auritidibacter sp. NML130574 (Prokaryotes > Bacteria > Actinomycetota > Auritidibacter)
Derived from the reference map by orthology, which does not show that the pathway is active here.
Only part of this genome's gene assignments is listed here.

Reaction sequence 1 (genes listed for only part of it)
1. Acetyl-CoA <=> Malonyl-CoA. ATP + Acetyl-CoA + HCO3- <=> ADP + Orthophosphate + Malonyl-CoA (R00742, EC 6.4.1.2). Catalysed by acetyl-CoA/propionyl-CoA/long-chain acyl-CoA carboxylase, biotin carboxylase, biotin carboxyl carrier protein: DCC27_005905, DCC27_011010.
2. Malonyl-CoA => Malonyl-[acyl-carrier protein]. Malonyl-CoA + Acyl-carrier protein <=> CoA + Malonyl-[acyl-carrier protein] (R01626, EC 2.3.1.39). Catalysed by [acyl-carrier-protein] S-malonyltransferase: DCC27_002230.
3. From the substrate of step 1: Acetyl-CoA => Acetyl-[acyl-carrier protein]. Reaction R01624.
4. Acetyl-[acyl-carrier protein] + Malonyl-[acyl-carrier protein] => Acetoacetyl-[acp]. Acetyl-[acyl-carrier protein] + Malonyl-[acyl-carrier protein] <=> Acetoacetyl-[acp] + CO2 + Acyl-carrier protein (R04355, EC 2.3.1.179). Catalysed by 3-oxoacyl-[acyl-carrier-protein] synthase II: fabF (DCC27_002215), DCC27_005985.
Alternative to steps 3-4: Acetyl-CoA + Malonyl-[acyl-carrier protein] => Acetoacetyl-[acp]. Acetyl-CoA + Malonyl-[acyl-carrier protein] <=> Acetoacetyl-[acp] + CoA + CO2 (R10707, EC 2.3.1.180). Catalysed by 3-oxoacyl-[acyl-carrier-protein] synthase III: DCC27_002225, DCC27_011585.

Further reactions
Acetoacetyl-[acp] <=> (3R)-3-Hydroxybutanoyl-[acyl-carrier protein]. (3R)-3-Hydroxybutanoyl-[acyl-carrier protein] + NADP+ <=> Acetoacetyl-[acp] + NADPH + H+ (R04533, EC 1.1.1.100). Catalysed by 3-oxoacyl-[acyl-carrier protein] reductase: DCC27_003460, DCC27_003560, DCC27_008910.
Butyryl-[acp] + Malonyl-[acyl-carrier protein] => 3-Oxohexanoyl-[acp]. Butyryl-[acp] + Malonyl-[acyl-carrier protein] <=> 3-Oxohexanoyl-[acp] + CO2 + Acyl-carrier protein (R04952, EC 2.3.1.179). Catalysed by 3-oxoacyl-[acyl-carrier-protein] synthase II: fabF, DCC27_005985.
3-Oxohexanoyl-[acp] <=> (3R)-3-Hydroxyhexanoyl-[acyl-carrier protein]. (3R)-3-Hydroxyhexanoyl-[acyl-carrier protein] + NADP+ <=> 3-Oxohexanoyl-[acp] + NADPH + H+ (R04953, EC 1.1.1.100). Catalysed by 3-oxoacyl-[acyl-carrier protein] reductase: DCC27_003460, DCC27_003560, DCC27_008910.
Hexanoyl-[acp] + Malonyl-[acyl-carrier protein] => 3-Oxooctanoyl-[acp]. Hexanoyl-[acp] + Malonyl-[acyl-carrier protein] <=> 3-Oxooctanoyl-[acp] + CO2 + Acyl-carrier protein (R04957, EC 2.3.1.179). Catalysed by 3-oxoacyl-[acyl-carrier-protein] synthase II: fabF, DCC27_005985.
3-Oxooctanoyl-[acp] <=> (3R)-3-Hydroxyoctanoyl-[acyl-carrier protein]. (3R)-3-Hydroxyoctanoyl-[acyl-carrier protein] + NADP+ <=> 3-Oxooctanoyl-[acp] + NADPH + H+ (R04536, EC 1.1.1.100). Catalysed by 3-oxoacyl-[acyl-carrier protein] reductase: DCC27_003460, DCC27_003560, DCC27_008910.
Octanoyl-[acp] + Malonyl-[acyl-carrier protein] => 3-Oxodecanoyl-[acp]. Octanoyl-[acp] + Malonyl-[acyl-carrier protein] <=> 3-Oxodecanoyl-[acp] + CO2 + Acyl-carrier protein (R04960, EC 2.3.1.179). Catalysed by 3-oxoacyl-[acyl-carrier-protein] synthase II: fabF, DCC27_005985.
3-Oxodecanoyl-[acp] <=> (3R)-3-Hydroxydecanoyl-[acyl-carrier protein]. (3R)-3-Hydroxydecanoyl-[acyl-carrier protein] + NADP+ <=> 3-Oxodecanoyl-[acp] + NADPH (R04534, EC 1.1.1.100). Catalysed by 3-oxoacyl-[acyl-carrier protein] reductase: DCC27_003460, DCC27_003560, DCC27_008910.
Decanoyl-[acp] + Malonyl-[acyl-carrier protein] => 3-Oxododecanoyl-[acp]. Decanoyl-[acp] + Malonyl-[acyl-carrier protein] <=> 3-Oxododecanoyl-[acp] + CO2 + Acyl-carrier protein (R04963, EC 2.3.1.179). Catalysed by 3-oxoacyl-[acyl-carrier-protein] synthase II: fabF, DCC27_005985.
3-Oxododecanoyl-[acp] <=> (3R)-3-Hydroxydodecanoyl-[acyl-carrier protein]. (3R)-3-Hydroxydodecanoyl-[acyl-carrier protein] + NADP+ <=> 3-Oxododecanoyl-[acp] + NADPH + H+ (R04964, EC 1.1.1.100). Catalysed by 3-oxoacyl-[acyl-carrier protein] reductase: DCC27_003460, DCC27_003560, DCC27_008910.
Dodecanoyl-[acyl-carrier protein] + Malonyl-[acyl-carrier protein] => 3-Oxotetradecanoyl-[acp]. Dodecanoyl-[acyl-carrier protein] + Malonyl-[acyl-carrier protein] <=> 3-Oxotetradecanoyl-[acp] + CO2 + Acyl-carrier protein (R04726, EC 2.3.1.179). Catalysed by 3-oxoacyl-[acyl-carrier-protein] synthase II: fabF, DCC27_005985.
3-Oxotetradecanoyl-[acp] <=> (3R)-3-Hydroxytetradecanoyl-[acyl-carrier protein]. (3R)-3-Hydroxytetradecanoyl-[acyl-carrier protein] + NADP+ <=> 3-Oxotetradecanoyl-[acp] + NADPH + H+ (R04566, EC 1.1.1.100). Catalysed by 3-oxoacyl-[acyl-carrier protein] reductase: DCC27_003460, DCC27_003560, DCC27_008910.
Tetradecanoyl-[acp] + Malonyl-[acyl-carrier protein] => 3-Oxohexadecanoyl-[acp]. Tetradecanoyl-[acp] + Malonyl-[acyl-carrier protein] <=> 3-Oxohexadecanoyl-[acp] + CO2 + Acyl-carrier protein (R04968, EC 2.3.1.179). Catalysed by 3-oxoacyl-[acyl-carrier-protein] synthase II: fabF, DCC27_005985.
3-Oxohexadecanoyl-[acp] <=> (3R)-3-Hydroxypalmitoyl-[acyl-carrier protein]. (3R)-3-Hydroxypalmitoyl-[acyl-carrier protein] + NADP+ <=> 3-Oxohexadecanoyl-[acp] + NADPH + H+ (R04543, EC 1.1.1.100). Catalysed by 3-oxoacyl-[acyl-carrier protein] reductase: DCC27_003460, DCC27_003560, DCC27_008910.
Hexadecanoic acid => Palmitoyl-CoA. ATP + Hexadecanoic acid + CoA <=> AMP + Palmitoyl-CoA + Diphosphate (R01280, EC 6.2.1.3). Catalysed by long-chain-fatty-acid---CoA ligase: DCC27_004730, DCC27_005980, DCC27_006255, DCC27_007950, DCC27_008895, DCC27_010145.
Acyl-[acyl-carrier protein] + Malonyl-[acyl-carrier protein] => 3-Oxoacyl-[acyl-carrier protein]. Acyl-[acyl-carrier protein] + Malonyl-[acyl-carrier protein] <=> 3-Oxoacyl-[acyl-carrier protein] + CO2 + Acyl-carrier protein (R02768, EC 2.3.1.179). Catalysed by 3-oxoacyl-[acyl-carrier-protein] synthase II: fabF, DCC27_005985.
3-Oxoacyl-[acyl-carrier protein] <=> (3R)-3-Hydroxyacyl-[acyl-carrier protein]. (3R)-3-Hydroxyacyl-[acyl-carrier protein] + NADP+ <=> 3-Oxoacyl-[acyl-carrier protein] + NADPH + H+ (R02767, EC 1.1.1.100). Catalysed by 3-oxoacyl-[acyl-carrier protein] reductase: DCC27_003460, DCC27_003560, DCC27_008910.
Hexadecanoyl-[acp] + Malonyl-[acyl-carrier protein] => 3-Oxostearoyl-[acp]. Hexadecanoyl-[acp] + Malonyl-[acyl-carrier protein] <=> 3-Oxostearoyl-[acp] + Acyl-carrier protein + CO2 (R07762, EC 2.3.1.179). Catalysed by 3-oxoacyl-[acyl-carrier-protein] synthase II: fabF, DCC27_005985.
3-Oxostearoyl-[acp] <=> (3R)-3-Hydroxyoctadecanoyl-[acyl-carrier protein]. 3-Oxostearoyl-[acp] + NADPH + H+ <=> (3R)-3-Hydroxyoctadecanoyl-[acyl-carrier protein] + NADP+ (R07763, EC 1.1.1.100). Catalysed by 3-oxoacyl-[acyl-carrier protein] reductase: DCC27_003460, DCC27_003560, DCC27_008910.
Long-chain fatty acid => Long-chain acyl-CoA. ATP + Long-chain fatty acid + CoA <=> AMP + Diphosphate + Long-chain acyl-CoA (R00390, EC 6.2.1.3). Catalysed by long-chain-fatty-acid---CoA ligase: DCC27_004730, DCC27_005980, DCC27_006255, DCC27_007950, DCC27_008895, DCC27_010145.

Name of this pathway: Fatty acid biosynthesis - Auritidibacter sp. NML130574
KEGG pathway aul00061
Class: Metabolism > Lipid metabolism

Modules complete in this genome
beta-Oxidation, acyl-CoA synthesis (M00086)
